CDP-diacylglycerol biosynthesis in Mycobacterium innocens

Class: Phospholipid metabolism. Proteins placed by automatic annotation (unreviewed entries).

Sub-pathway: CDP-diacylglycerol from sn-glycerol 3-phosphate
Step 1 of 3: glycerol-3-phosphate 1-O-acyltransferase (EC 2.3.1.15). Genes: plsB (LAUMK13_03642, A0A498Q8H2)
  sn-glycerol 3-phosphate + an acyl-CoA = a 1-acyl-sn-glycero-3-phosphate + CoA [RHEA:15325]
Step 3 of 3: phosphatidate cytidylyltransferase (EC 2.7.7.41). Genes: cdsA (LAUMK13_01688, A0A498PZ79)
  a 1,2-diacyl-sn-glycero-3-phosphate + CTP + H(+) = a CDP-1,2-diacyl-sn-glycerol + diphosphate [RHEA:16229]
